phenylpropanoid biosynthesis

Organism: Vitis vinifera
Source: GrapeCyc enzyme list, placed on PMN pathways by enzyme name (computationally predicted pathway/genome database)

Reactions in order:
1. 4-coumarate + coenzyme A + ATP => (E)-4-coumaroyl-CoA + AMP + diphosphate (EC 6.2.1.12; 4-COUMARATE--COA-LIGASE-RXN)
   enzyme: 4-coumarate--CoA ligase, encoded by Vitvi17g00148, Vitvi08g04351, Vitvi11g01257, Vitvi11g01258, Vitvi04g00890, Vitvi16g00139, Vitvi06g01318
2. L-quinate + (E)-4-coumaroyl-CoA => trans-5-O-(4-coumaroyl)-D-quinate + coenzyme A (EC 2.3.1.133; RXN-2601)
   no enzyme is linked to this step in the database
3. H+ + trans-5-O-(4-coumaroyl)-D-quinate + dioxygen + NADPH => chlorogenate + H2O + NADP+ (EC 1.14.13.36; 1.14.13.36-RXN)
   enzyme: trans-5-O-(4-coumaroyl)-D-quinate,NADPH:oxygen oxidoreductase (3-hydroxylating), encoded by Vitvi18g01579
4. chlorogenate + coenzyme A <=> (E)-caffeoyl-CoA + L-quinate (EC 2.3.1; RXN-2622)
   enzyme: hydroxycinnamoyl CoA quinate transferase, encoded by Vitvi07g01718
5. shikimate + (E)-4-coumaroyl-CoA => 4-coumaroylshikimate + coenzyme A (EC 2.3.1.133; 2.3.1.133-RXN)
   enzyme: shikimate O-hydroxycinnamoyltransferase, encoded by Vitvi12g04153, Vitvi07g04707, Vitvi07g04710, Vitvi08g01337, Vitvi18g02676, Vitvi18g04180, Vitvi09g01229, Vitvi11g00720, Vitvi14g00445, Vitvi16g01078, Vitvi16g01082, Vitvi07g01711, Vitvi07g01713, Vitvi07g01714
   follows step 1
6. 4-coumaroylshikimate + NADPH + dioxygen + H+ => 5-O-caffeoylshikimate + NADP+ + H2O (EC 1.14.13.36; RXN-2581)
   enzyme: p-coumaroyl ester 3'-hydroxylase, encoded by Vitvi18g01579
7. 5-O-caffeoylshikimate + coenzyme A => (E)-caffeoyl-CoA + shikimate (EC 2.3.1; RXN-2621)
   no enzyme is linked to this step in the database
8. S-adenosyl-L-methionine + (E)-caffeoyl-CoA => H+ + feruloyl-CoA + S-adenosyl-L-homocysteine (EC 2.1.1.104; CAFFEOYL-COA-O-METHYLTRANSFERASE-RXN)
   enzyme: caffeoyl-CoA O-methyltransferase, encoded by Vitvi15g00855, Vitvi11g00215, Vitvi11g00217, Vitvi11g00218, Vitvi11g04050, Vitvi12g00261, Vitvi07g01723, Vitvi03g00524
   follows step 4
9. H+ + feruloyl-CoA + NADPH => coniferaldehyde + NADP+ + coenzyme A (EC 1.2.1.44; RXN-1106)
   enzyme: cinnamoyl-CoA reductase, encoded by Vitvi14g01757, Vitvi18g02477, Vitvi18g02478, Vitvi13g01552, Vitvi11g00821, Vitvi12g00002
   enzyme: Cinnamoyl-CoA reductase, encoded by Vitvi18g02476, Vitvi18g02479, Vitvi09g00993, Vitvi02g00717, Vitvi12g00011, Vitvi16g00095, Vitvi06g00699, Vitvi14g01264
10. H+ + coniferaldehyde + NADPH + dioxygen => 5-hydroxy-coniferaldehyde + NADP+ + H2O (EC 1.14.13; RXN-1142)
   enzyme: coniferyl aldehyde 5-hydroxylase, encoded by Vitvi19g04317, Vitvi04g01412, Vitvi03g00038, Vitvi03g00040
11. S-adenosyl-L-methionine + 5-hydroxy-coniferaldehyde => H+ + S-adenosyl-L-homocysteine + sinapaldehyde (EC 2.1.1.68; RXN-1143)
   no enzyme is linked to this step in the database
12. sinapaldehyde + NADPH + H+ => sinapyl alcohol + NADP+ (EC 1.1.1.195; RXN-1125)
   enzyme: Cinnamyl-alcohol dehydrogenase, encoded by Vitvi03g00561, Vitvi03g00564, Vitvi07g02553, Vitvi07g02554, Vitvi07g02555, Vitvi07g02556, Vitvi07g02561, Vitvi07g03083, Vitvi07g03085, Vitvi03g00954, Vitvi07g04623, Vitvi18g01167, Vitvi03g04362, Vitvi10g00938, Vitvi13g01175, Vitvi13g01177, Vitvi13g01189, Vitvi10g01020, Vitvi13g01200, Vitvi13g01293, Vitvi13g01298, Vitvi13g01299, Vitvi13g01300, Vitvi13g01302, Vitvi00g04592, Vitvi00g04593, Vitvi00g04594, Vitvi13g04368, Vitvi13g04392, Vitvi13g04433, Vitvi13g04710, Vitvi13g04711, Vitvi13g04712, Vitvi15g00237, Vitvi06g00233, Vitvi04g01585, Vitvi06g01644, Vitvi18g00033, Vitvi07g01389, Vitvi07g01673, Vitvi18g00191
13. coniferaldehyde + NADPH + H+ => coniferyl alcohol + NADP+ (EC 1.1.1.195, 1.1.1.194; RXN-2602)
   enzyme: Cinnamyl-alcohol dehydrogenase, encoded by Vitvi03g00561, Vitvi03g00564, Vitvi07g02553, Vitvi07g02554, Vitvi07g02555, Vitvi07g02556, Vitvi07g02561, Vitvi07g03083, Vitvi07g03085, Vitvi03g00954, Vitvi07g04623, Vitvi18g01167, Vitvi03g04362, Vitvi10g00938, Vitvi13g01175, Vitvi13g01177, Vitvi13g01189, Vitvi10g01020, Vitvi13g01200, Vitvi13g01293, Vitvi13g01298, Vitvi13g01299, Vitvi13g01300, Vitvi13g01302, Vitvi00g04592, Vitvi00g04593, Vitvi00g04594, Vitvi13g04368, Vitvi13g04392, Vitvi13g04433, Vitvi13g04710, Vitvi13g04711, Vitvi13g04712, Vitvi15g00237, Vitvi06g00233, Vitvi04g01585, Vitvi06g01644, Vitvi18g00033, Vitvi07g01389, Vitvi07g01673, Vitvi18g00191
   enzyme: coniferyl alcohol dehydrogenase, encoded by Vitvi04g01586
   follows step 9
14. (E)-4-coumaroyl-CoA + NADPH + H+ => 4-coumaraldehyde + NADP+ + coenzyme A (EC 1.2.1.44; RXN-1101)
   no enzyme is linked to this step in the database
   follows step 1
15. 4-coumaraldehyde + NADPH + H+ => 4-coumaryl alcohol + NADP+ (EC 1.1.1.195; RXN-1102)
   enzyme: Cinnamyl-alcohol dehydrogenase, encoded by Vitvi03g00561, Vitvi03g00564, Vitvi07g02553, Vitvi07g02554, Vitvi07g02555, Vitvi07g02556, Vitvi07g02561, Vitvi07g03083, Vitvi07g03085, Vitvi03g00954, Vitvi07g04623, Vitvi18g01167, Vitvi03g04362, Vitvi10g00938, Vitvi13g01175, Vitvi13g01177, Vitvi13g01189, Vitvi10g01020, Vitvi13g01200, Vitvi13g01293, Vitvi13g01298, Vitvi13g01299, Vitvi13g01300, Vitvi13g01302, Vitvi00g04592, Vitvi00g04593, Vitvi00g04594, Vitvi13g04368, Vitvi13g04392, Vitvi13g04433, Vitvi13g04710, Vitvi13g04711, Vitvi13g04712, Vitvi15g00237, Vitvi06g00233, Vitvi04g01585, Vitvi06g01644, Vitvi18g00033, Vitvi07g01389, Vitvi07g01673, Vitvi18g00191

Genes (91): Vitvi17g00148, Vitvi08g04351, Vitvi11g01257, Vitvi11g01258, Vitvi04g00890, Vitvi16g00139, Vitvi06g01318, Vitvi18g01579, Vitvi07g01718, Vitvi12g04153, Vitvi07g04707, Vitvi07g04710, Vitvi08g01337, Vitvi18g02676, Vitvi18g04180, Vitvi09g01229, Vitvi11g00720, Vitvi14g00445, Vitvi16g01078, Vitvi16g01082, Vitvi07g01711, Vitvi07g01713, Vitvi07g01714, Vitvi15g00855, Vitvi11g00215, Vitvi11g00217, Vitvi11g00218, Vitvi11g04050, Vitvi12g00261, Vitvi07g01723, Vitvi03g00524, Vitvi14g01757, Vitvi18g02476, Vitvi18g02477, Vitvi18g02478, Vitvi18g02479, Vitvi09g00993, Vitvi13g01552, Vitvi02g00717, Vitvi11g00821, Vitvi12g00002, Vitvi12g00011, Vitvi16g00095, Vitvi06g00699, Vitvi14g01264, Vitvi19g04317, Vitvi04g01412, Vitvi03g00038, Vitvi03g00040, Vitvi03g00561, Vitvi03g00564, Vitvi07g02553, Vitvi07g02554, Vitvi07g02555, Vitvi07g02556, Vitvi07g02561, Vitvi07g03083, Vitvi07g03085, Vitvi03g00954, Vitvi07g04623, Vitvi18g01167, Vitvi03g04362, Vitvi10g00938, Vitvi13g01175, Vitvi13g01177, Vitvi13g01189, Vitvi10g01020, Vitvi13g01200, Vitvi13g01293, Vitvi13g01298, Vitvi13g01299, Vitvi13g01300, Vitvi13g01302, Vitvi00g04592, Vitvi00g04593, Vitvi00g04594, Vitvi13g04368, Vitvi13g04392, Vitvi13g04433, Vitvi13g04710, Vitvi13g04711, Vitvi13g04712, Vitvi15g00237, Vitvi06g00233, Vitvi04g01585, Vitvi06g01644, Vitvi18g00033, Vitvi07g01389, Vitvi07g01673, Vitvi18g00191, Vitvi04g01586

Identifier: PWY-361
Synonyms: monolignol biosynthesis; monolignols biosynthesis; lignin biosynthesis
Pathway class: Lignin Biosynthesis; Secondary Cell Wall
Linked pathways: NADPH -> (S)-malate + NADP+ => pyruvate + CO2 + NADPH; sinapaldehyde -> ferulate and sinapate biosynthesis; coniferaldehyde -> monolignol glucosides biosynthesis -> ferulate and sinapate biosynthesis; 4-coumarate -> phenylpropanoid biosynthesis, initial reactions
Evidence in the reference record: experimental
References: PMID 14503002, 11960740

Summary (from the reference record of this pathway):
Lignin is a three dimensional polymer of phenylpropanoid alcohols (monolignols). Lignin is always associated with cell wall cellulose and hemicellulose, and provides mechanical rigidity to plant-supporting and plant-conducting tissues. There are three monolignols, p-coumaryl alcohol, coniferyl alcohol, and sinapyl alcohol. The relative amounts of these monolignols found in lignin show plant specificity. Gymnosperm lignins contain mainly coniferyl alcohol, angiosperm lignins contain both coniferyl alcohol and sinapyl alcohol, whereas all three types of monolignols are found within lignins of grasses. The transport of monolignols to the cell wall and their lignification to lignin is poorly understood. These events possibly involve glucosylation. Lignification is possibly catalyzed by peroxidase. In the past decade, the lignin biosynthesis pathway has been redrawn several times based on new genetic and biochemical evidences. The pathway depicted here only illustrates the major routes to lignin monomers.
